Organism: Davidia involucrata
Source: MapMan bin assignment (PLAZA 5.0)

Genes assigned to this bin (1):
- Dinv22288

MapMan bin: Amino acid metabolism > biosynthesis > shikimate family > tryptophan > tryptophan synthase heterodimer > subunit beta
Identifier: 4.1.5.3.5.2
Parent bin: Amino acid metabolism > biosynthesis > shikimate family > tryptophan > tryptophan synthase heterodimer
